Pathway: Riboflavin metabolism - Streptomyces pactum
KEGG pathway spac00740
Organism: Streptomyces pactum (Prokaryotes > Bacteria > Actinomycetota > Streptomyces)
Derived from the reference map by orthology, which does not show that the pathway is active here.
Class: Metabolism > Metabolism of cofactors and vitamins

Riboflavin biosynthesis, plants and bacteria, GTP => riboflavin/FMN/FAD (module M00125, partly present):
(1) GTP => 2,5-Diamino-6-(5-phospho-D-ribosylamino)pyrimidin-4(3H)-one. GTP + 4 H2O <=> Formate + 2,5-Diamino-6-(5-phospho-D-ribosylamino)pyrimidin-4(3H)-one + 2 Orthophosphate (R00425, EC 3.5.4.25). Catalysed by GTP cyclohydrolase II: B1H29_06010; 3,4-dihydroxy 2-butanone 4-phosphate synthase / GTP cyclohydrolase II: B1H29_30385.
(2) 2,5-Diamino-6-(5-phospho-D-ribosylamino)pyrimidin-4(3H)-one => 5-Amino-6-(5'-phosphoribosylamino)uracil. Reaction R03459. No gene is listed for this step.
(3) 5-Amino-6-(5'-phosphoribosylamino)uracil => 5-Amino-6-(5'-phospho-D-ribitylamino)uracil. Reaction R03458. No gene is listed for this step.
(4) 5-Amino-6-(5'-phospho-D-ribitylamino)uracil => 5-Amino-6-(1-D-ribitylamino)uracil. Reaction R07280. No gene is listed for this step.
(5) New starting compound: D-Ribulose 5-phosphate => L-3,4-Dihydroxybutan-2-one 4-phosphate. D-Ribulose 5-phosphate <=> L-3,4-Dihydroxybutan-2-one 4-phosphate + Formate (R07281, EC 4.1.99.12). Catalysed by 3,4-dihydroxy 2-butanone 4-phosphate synthase / GTP cyclohydrolase II: B1H29_30385.
(6) 5-Amino-6-(1-D-ribitylamino)uracil + L-3,4-Dihydroxybutan-2-one 4-phosphate => 6,7-Dimethyl-8-(D-ribityl)lumazine. 5-Amino-6-(1-D-ribitylamino)uracil + L-3,4-Dihydroxybutan-2-one 4-phosphate <=> 6,7-Dimethyl-8-(D-ribityl)lumazine + 2 H2O + Orthophosphate (R04457, EC 2.5.1.78). Catalysed by 6,7-dimethyl-8-ribityllumazine synthase: B1H29_30390.
(7) 6,7-Dimethyl-8-(D-ribityl)lumazine => Riboflavin. 2 6,7-Dimethyl-8-(D-ribityl)lumazine <=> Riboflavin + 5-Amino-6-(1-D-ribitylamino)uracil (R00066, EC 2.5.1.9). Catalysed by riboflavin synthase: B1H29_30375.
(8) Riboflavin => FMN. ATP + Riboflavin <=> ADP + FMN (R00549, EC 2.7.1.26). Catalysed by riboflavin kinase / FMN adenylyltransferase: B1H29_10150.
(9) FMN => FAD. ATP + FMN <=> Diphosphate + FAD (R00161, EC 2.7.7.2). Catalysed by riboflavin kinase / FMN adenylyltransferase: B1H29_10150.

Further reactions:
* Dimethylallyl phosphate + Reduced FMN => Prenylated FMNH2. Dimethylallyl phosphate + Reduced FMN <=> Prenylated FMNH2 + Orthophosphate (R11225, EC 2.5.1.129). Catalysed by flavin prenyltransferase: B1H29_15910.
* FMN => Reduced FMN. Reduced FMN + NADP+ <=> FMN + NADPH + H+ (R05706, EC 1.5.1.38). Catalysed by FMN reductase: B1H29_16075.
